# Carbon fixation pathways in prokaryotes - Antarcticibacterium arcticum
KEGG pathway anp00720
Organism: Antarcticibacterium arcticum (Prokaryotes > Bacteria > Bacteroidota > Antarcticibacterium)
Genes are placed on KEGG's reference pathway by orthology. The organism may not use every step.
Class: Metabolism > Energy metabolism

## Phosphate acetyltransferase-acetate kinase pathway, acetyl-CoA => acetate (module M00579, complete in this genome)
1) Acetyl-CoA <=> Acetyl phosphate. Acetyl-CoA + Orthophosphate <=> CoA + Acetyl phosphate (R00230, EC 2.3.1.8). Catalysed by phosphate acetyltransferase: FK178_04855.
2) Acetyl phosphate <=> Acetate. ATP + Acetate <=> ADP + Acetyl phosphate (R00315, EC 2.7.2.1). Catalysed by acetate kinase: FK178_04860.

## Further reactions
Acetyl-CoA => Malonyl-CoA. ATP + Acetyl-CoA + HCO3- <=> ADP + Orthophosphate + Malonyl-CoA (R00742, EC 6.4.1.2). Catalysed by acetyl-CoA carboxylase, biotin carboxylase subunit: accC (FK178_12105); acetyl-CoA carboxylase carboxyl transferase subunit alpha: FK178_00785; acetyl-CoA carboxylase carboxyl transferase subunit beta: FK178_00055; acetyl-CoA carboxylase biotin carboxyl carrier protein: accB (FK178_12110).
(S)-Methylmalonyl-CoA => (R)-Methylmalonyl-CoA. (R)-Methylmalonyl-CoA <=> (S)-Methylmalonyl-CoA (R02765, EC 5.1.99.1). Catalysed by methylmalonyl-CoA/ethylmalonyl-CoA epimerase: mce (FK178_12170).
(R)-Methylmalonyl-CoA <=> Succinyl-CoA (R00833, EC 5.4.99.2). Catalysed by methylmalonyl-CoA mutase: FK178_06510, scpA (FK178_06515).
Succinate <=> Fumarate. Quinone + Succinate <=> Hydroquinone + Fumarate (R02164, EC 1.3.5.1). Catalysed by succinate dehydrogenase flavoprotein subunit: FK178_11615; succinate dehydrogenase iron-sulfur subunit: FK178_11610; succinate dehydrogenase cytochrome b subunit: FK178_11620.
Fumarate <=> (S)-Malate. (S)-Malate <=> Fumarate + H2O (R01082, EC 4.2.1.2). Catalysed by fumarate hydratase, class II: fumC (FK178_03510).
Acetoacetyl-CoA => Acetyl-CoA. 2 Acetyl-CoA <=> CoA + Acetoacetyl-CoA (R00238, EC 2.3.1.9). Catalysed by acetyl-CoA C-acetyltransferase: FK178_04710.
Oxaloacetate => (S)-Malate. (S)-Malate + NAD+ <=> Oxaloacetate + NADH + H+ (R00342, EC 1.1.1.37). Catalysed by malate dehydrogenase: mdh (FK178_14850).
Succinate => Succinyl-CoA. ATP + Succinate + CoA <=> ADP + Orthophosphate + Succinyl-CoA (R00405, EC 6.2.1.5). Catalysed by succinyl-CoA synthetase alpha subunit: sucD (FK178_03680); succinyl-CoA synthetase beta subunit: sucC (FK178_01220).
2-Oxoglutarate => Isocitrate. Isocitrate + NADP+ <=> 2-Oxoglutarate + CO2 + NADPH + H+ (R00267, EC 1.1.1.42). Catalysed by isocitrate dehydrogenase: FK178_00865.
Isocitrate => cis-Aconitate. Isocitrate <=> cis-Aconitate + H2O (R01900, EC 4.2.1.3). Catalysed by aconitate hydratase: FK178_00680, acnA (FK178_10505).
cis-Aconitate => Citrate. Citrate <=> cis-Aconitate + H2O (R01325, EC 4.2.1.3). Catalysed by aconitate hydratase: FK178_00680, acnA.
Formate + Tetrahydrofolate => 10-Formyltetrahydrofolate. Tetrahydrofolate + Formate + ATP <=> ADP + Orthophosphate + 10-Formyltetrahydrofolate (R00943, EC 6.3.4.3). Catalysed by formate--tetrahydrofolate ligase: FK178_01200.
10-Formyltetrahydrofolate => 5,10-Methenyltetrahydrofolate. 5,10-Methenyltetrahydrofolate + H2O <=> 10-Formyltetrahydrofolate + H+ (R01655, EC 3.5.4.9). Catalysed by methylenetetrahydrofolate dehydrogenase (NADP+) / methenyltetrahydrofolate cyclohydrolase: FK178_14760.
5,10-Methenyltetrahydrofolate => 5,10-Methylenetetrahydrofolate. 5,10-Methylenetetrahydrofolate + NADP+ <=> 5,10-Methenyltetrahydrofolate + NADPH (R01220, EC 1.5.1.5). Catalysed by methylenetetrahydrofolate dehydrogenase (NADP+) / methenyltetrahydrofolate cyclohydrolase: FK178_14760.
5,10-Methylenetetrahydrofolate => 5-Methyltetrahydrofolate. 5-Methyltetrahydrofolate + NAD+ <=> 5,10-Methylenetetrahydrofolate + NADH + H+ (R07168, EC 1.5.1.54). Catalysed by methylenetetrahydrofolate reductase (NADH): metF (FK178_09330).
Acetate => Acetyl-CoA. ATP + Acetate + CoA <=> AMP + Diphosphate + Acetyl-CoA (R00235, EC 6.2.1.1). Catalysed by acetyl-CoA synthetase: acs (FK178_02920).

## Modules complete in this genome
Phosphate acetyltransferase-acetate kinase pathway, acetyl-CoA => acetate (M00579)
